Lipoprotein biosynthesis (N-acyl transfer) in Oxalicibacterium faecigallinarum

Class: Protein modification. Proteins placed by automatic annotation (unreviewed entries).

Member: apolipoprotein N-acyltransferase (EC 2.3.1.269). Genes: lnt (GCM10008066_28880, A0A8J3AT06)
  N-terminal S-1,2-diacyl-sn-glyceryl-L-cysteinyl-[lipoprotein] + a glycerophospholipid = N-acyl-S-1,2-diacyl-sn-glyceryl-L-cysteinyl-[lipoprotein] + a 2-acyl-sn-glycero-3-phospholipid + H(+) [RHEA:48228]
